A KEGG organism pathway
Organism: Moorella thermoacetica ATCC 39073 (Prokaryotes > Bacteria > Clostridia > Neomoorella)
Derived from the reference map by orthology, which does not show that the pathway is active here.

Interactions and regulation (reference wiring, genes placed by orthology)
* Moth_0016 [ptsI] activates Moth_0015 [ptsH] by phosphorylation.
* Moth_0015 [ptsH] activates Moth_0013 [fruA]/Moth_0014 [fruB] by phosphorylation.
* Moth_0012 [fruK] is linked to beta-D-Fructose 1,6-bisphosphate (relation type not given).

Genes
* Moth_0016: phosphoenolpyruvate--protein phosphotransferase [K08483; EC 2.7.3.9]
* Moth_0015: HPrNtr [K02784]
* Moth_0013: PTS system D-fructose-specific IIB component (F1P-forming), Frc family / PTS system D-fructose-specific IIC component (F1P-forming), Frc family [K02770; EC 2.7.1.202]
* Moth_0014: PTS system IIA component, Fru family [K02768; EC 2.7.1.202]
* Moth_0012: fructose-1-phosphate kinase [K00882; EC 2.7.1.56]

This pathway is Phosphotransferase system (PTS) - Moorella thermoacetica ATCC 39073.
KEGG pathway mta02060
Class: Environmental Information Processing > Membrane transport

The phosphoenolpyruvate (PEP)-dependent phosphotransferase system (PTS) is a major mechanism used by bacteria for uptake of carbohydrates, particularly hexoses, hexitols, and disaccharides, where the source of energy is from PEP. The PTS consists of two general components, enzyme I (EI) and histidine phosphocarrier protein (HPr), and of membrane-bound sugar specific permeases (enzymes II). Each enzyme II (EII) complex consists of one or two hydrophobic integral membrane domains (domains C and D) and two hydrophilic domains (domains A and B). EII complexes may exist as distinct proteins or as a single multidomain protein. The PTS catalyzes the uptake of carbohydrates and their conversion into their respective phosphoesters during transport. There are four successive phosphoryl transfers in the PTS. Initial autophosphorylation of EI, using PEP as a substrate, is followed by transfer of the phosphoryl group from EI to HPr. EIIA catalyzes the self-phosphoryl transfer from HPr after which the phosphoryl group is transferred to histidine or cysteine residues of EIIB. The sugar is transported through the membrane-bound EIIC and is phosphorylated by the appropriate sugar-specific EIIB.
